Galactose metabolism in Bacillus halotolerans RRC 101
Subsystem of AGORA2 Bacillus halotolerans RRC 101, a genome-scale metabolic model of Bacillus halotolerans RRC 101, version 2.01. It holds 11 reactions and 22 genes.

1. 6-phospho-beta-galactosidase (6PGALSZ2i), EC 3.2.1.85
   H2O + Lactose 6-phosphate ⇌ 6-Phospho-D-galactose + beta D-glucose  (cytosol)
   Genes: WP_024122913.1
   MetaNetX MNXR59466

2. galactose-6-phosphate isomerase (GAL6PI), EC 5.3.1.26
   6-Phospho-D-galactose ⇌ D-Tagatose 6-phosphate  (cytosol)
   Genes: L236_RS0114365 or WP_024122429.1
   MetaNetX MNXR55526

3. 6-Phospho-beta-D-galactoside 6-phosphogalactohydrolase (PBGPGH)
   6-Phospho-beta-D-galactoside + H2O ⇌ 6-Phospho-D-galactose + H+ + alcohol  (cytosol)
   Genes: WP_024122913.1

4. 3-Ketolactose galactohydrolase (KLGH)
   3-Ketolactose + H2O ⇌ 3-Keto-beta-D-galactose + beta D-glucose  (cytosol)
   Genes: WP_024120507.1 or WP_024122914.1 or L236_RS0117245 or L236_RS0102925

5. 2-dehydro-3-deoxy-6-phosphogalactonate aldolase (DDPGALA), EC 4.1.2.21
   2-Dehydro-3-deoxy-D-galactonate 6-phosphate ⇌ Glyceraldehyde 3-phosphate + Pyruvate  (cytosol)
   Genes: WP_024123643.1 or WP_024122841.1 or L236_RS0121460
   MetaNetX MNXR55208

6. UTP-Glucose-1-Phosphate Uridylyltransferase (GALU), EC 2.7.7.9
   D-Glucose 1-phosphate + H+ + UTP ⇌ Diphosphate + UDPglucose  (cytosol)
   Genes: L236_RS0117990 or WP_024121606.1 or galU or L236_RS0109410
   MetaNetX MNXR69105

7. UDPglucose 4-Epimerase (UDPG4E), EC 5.1.3.2
   UDPglucose ⇌ UDP-D-galactose(2-)  (cytosol)
   Genes: WP_024123360.1 or L236_RS0119765 or L236_RS0104355
   KEGG R00291; MetaNetX MNXR105057

8. Galactose-1-Phosphate Uridylyltransferase (GALT), EC 2.7.7.10, 2.7.7.64
   D-galactopyranose 1-phosphate + H+ + UTP ⇌ Diphosphate + UDP-D-galactose(2-)  (cytosol)
   Genes: L236_RS0119395 or WP_024123293.1
   Rhea 14212; KEGG R00502; MetaNetX MNXR100014

9. b-galactosidase (LACZ), EC 3.2.1.23
   H2O + Lactose → D-Galactose + D-glucose  (cytosol)
   Genes: (L236_RS0102925 or L236_RS0117245 or WP_024120507.1 or WP_024122914.1) or (WP_024120507.1 or WP_024122914.1 or L236_RS0117245 or L236_RS0102925)
   MetaNetX MNXR93705

10. Galactokinase (GALK), EC 2.7.1.6
   ATP + D-Galactose → ADP + D-galactopyranose 1-phosphate + H+  (cytosol)
   Genes: WP_024123294.1 or L236_RS0119400
   MetaNetX MNXR32659

11. 1,4-Lactone hydroxyacylhydrolase (LHAH)
   1,4-Lactone + H2O ⇌ 4-Hydroxyacid + H+  (cytosol)
   Genes: WP_024123621.1

Genes: WP_024122913.1, WP_024123643.1, WP_024122841.1, L236_RS0121460, L236_RS0114365, WP_024122429.1, WP_024123294.1, L236_RS0119400, L236_RS0119395, WP_024123293.1, L236_RS0117990, WP_024121606.1, galU, L236_RS0109410, WP_024120507.1, WP_024122914.1, L236_RS0117245, L236_RS0102925, WP_024123621.1, WP_024123360.1, L236_RS0119765, L236_RS0104355